Roseitalea-porphyridii (paromita98/RECONSTRUCTION-OF-GENOME-SCALE-METABOLIC-MODEL), a genome-scale metabolic model of Roseitalea porphyridii: subsystems with one or two reactions (part 4 of 5)

D-carnitine degradation II
- NAD + Carnitine <-> H+ + NADH + 3-Dehydrocarnitine in the cytosol. Carnitine:NAD+ 3-oxidoreductase (EC 1.1.1.108), no gene assigned.

quinate degradation II
- NADP + Shikimate <-> H+ + NADPH + 3-Dehydroshikimate in the cytosol. Shikimate:NADP+ 3-oxidoreductase (EC 1.1.1.25), encoded by NZ_CP036532_1_173718_174554.
- 5-Dehydroquinate -> H2O + 3-Dehydroshikimate in the cytosol. 3-Dehydroquinate hydro-lyase (EC 4.2.1.10), no gene assigned.

D-xylose degradation VI
- D-Xylonate -> H2O + 2-Dehydro-3-deoxy-D-xylonate in the cytosol. D-Xylonate hydro-lyase (EC 4.2.1.82), no gene assigned.

L-arabinose degradation V
- H2O + L-Arabinono-1,4-lactone <-> H+ + L-Arabinonate in the cytosol. L-Arabinono-1,4-lactone lactonohydrolase (EC 3.1.1.15), no gene assigned.
- L-Arabinonate -> H2O + 2-Dehydro-3-deoxy-L-pentonate in the cytosol. L-Arabinonate hydro-lyase (EC 4.2.1.25), encoded by NZ_CP036532_1_2166692_2165052 or NZ_CP036532_1_775200_773545.

phenylethylamine degradation II
- H2O + NAD + alpha-Tolualdehyde <-> H+ + NADH + PACT in the cytosol. Phenylacetaldehyde:NAD+ oxidoreductase (EC 1.2.1.5), encoded by NZ_CP036532_1_1265328_1263973 or NZ_CP036532_1_2038252_2039673 or NZ_CP036532_1_2249264_2247795 or NZ_CP036532_1_2386274_2384817 or NZ_CP036532_1_2904994_2906442 or NZ_CP036532_1_3247791_3246301 or NZ_CP036532_1_3283718_3282306 or NZ_CP036532_1_577735_579153 or NZ_CP036532_1_674100_675512 or NZ_CP036532_1_830646_829294.

styrene degradation
- H2O + NAD + alpha-Tolualdehyde <-> H+ + NADH + PACT in the cytosol. Phenylacetaldehyde:NAD+ oxidoreductase (EC 1.2.1.5), encoded by NZ_CP036532_1_1265328_1263973 or NZ_CP036532_1_2038252_2039673 or NZ_CP036532_1_2249264_2247795 or NZ_CP036532_1_2386274_2384817 or NZ_CP036532_1_2904994_2906442 or NZ_CP036532_1_3247791_3246301 or NZ_CP036532_1_3283718_3282306 or NZ_CP036532_1_577735_579153 or NZ_CP036532_1_674100_675512 or NZ_CP036532_1_830646_829294.

phenylethanol degradation
- H2O + NAD + alpha-Tolualdehyde <-> H+ + NADH + PACT in the cytosol. Phenylacetaldehyde:NAD+ oxidoreductase (EC 1.2.1.5), encoded by NZ_CP036532_1_1265328_1263973 or NZ_CP036532_1_2038252_2039673 or NZ_CP036532_1_2249264_2247795 or NZ_CP036532_1_2386274_2384817 or NZ_CP036532_1_2904994_2906442 or NZ_CP036532_1_3247791_3246301 or NZ_CP036532_1_3283718_3282306 or NZ_CP036532_1_577735_579153 or NZ_CP036532_1_674100_675512 or NZ_CP036532_1_830646_829294.

phenylacetate degradation II (anaerobic)
- ATP + CoA + PACT -> PPi + 2 H+ + AMP + Phenylacetyl-CoA in the cytosol. Phenylacetate:CoA ligase (EC 6.2.1.30, 6.2.1.21), encoded by NZ_CP036532_1_2263918_2265210.

penicillin G and penicillin V biosynthesis
- ATP + CoA + PACT -> PPi + 2 H+ + AMP + Phenylacetyl-CoA in the cytosol. Phenylacetate:CoA ligase (EC 6.2.1.30, 6.2.1.21), encoded by NZ_CP036532_1_2263918_2265210.

glycine betaine biosynthesis III (plants)
- H2O + Betaine aldehyde + NAD -> 2 H+ + NADH + BET in the cytosol. p-cumic alcohol:NAD+ oxidoreductase (EC 1.2.1.8), encoded by NZ_CP036532_1_1265301_1263973 or NZ_CP036532_1_2038252_2039673 or NZ_CP036532_1_2249264_2247795 or NZ_CP036532_1_2386274_2384817 or NZ_CP036532_1_2904994_2906442 or NZ_CP036532_1_3247791_3246301 or NZ_CP036532_1_3282285_3280639 or NZ_CP036532_1_3283730_3282297 or NZ_CP036532_1_577735_579162 or NZ_CP036532_1_674109_675506 or NZ_CP036532_1_830646_829294 or NZ_CP036532_1_900495_899035.
- H2O + Betaine aldehyde + NADP <-> 2 H+ + NADPH + BET in the cytosol. p-Cumic alcohol:NADP+ oxidoreductase (EC 1.2.1.8), encoded by NZ_CP036532_1_1265301_1263973 or NZ_CP036532_1_2038252_2039673 or NZ_CP036532_1_2249264_2247795 or NZ_CP036532_1_2386274_2384817 or NZ_CP036532_1_2904994_2906442 or NZ_CP036532_1_3247791_3246301 or NZ_CP036532_1_3282285_3280639 or NZ_CP036532_1_3283730_3282297 or NZ_CP036532_1_577735_579162 or NZ_CP036532_1_674109_675506 or NZ_CP036532_1_830646_829294 or NZ_CP036532_1_900495_899035.

glycine betaine biosynthesis II (Gram-positive bacteria)
- H2O + Betaine aldehyde + NAD -> 2 H+ + NADH + BET in the cytosol. p-cumic alcohol:NAD+ oxidoreductase (EC 1.2.1.8), encoded by NZ_CP036532_1_1265301_1263973 or NZ_CP036532_1_2038252_2039673 or NZ_CP036532_1_2249264_2247795 or NZ_CP036532_1_2386274_2384817 or NZ_CP036532_1_2904994_2906442 or NZ_CP036532_1_3247791_3246301 or NZ_CP036532_1_3282285_3280639 or NZ_CP036532_1_3283730_3282297 or NZ_CP036532_1_577735_579162 or NZ_CP036532_1_674109_675506 or NZ_CP036532_1_830646_829294 or NZ_CP036532_1_900495_899035.
- H2O + Betaine aldehyde + NADP <-> 2 H+ + NADPH + BET in the cytosol. p-Cumic alcohol:NADP+ oxidoreductase (EC 1.2.1.8), encoded by NZ_CP036532_1_1265301_1263973 or NZ_CP036532_1_2038252_2039673 or NZ_CP036532_1_2249264_2247795 or NZ_CP036532_1_2386274_2384817 or NZ_CP036532_1_2904994_2906442 or NZ_CP036532_1_3247791_3246301 or NZ_CP036532_1_3282285_3280639 or NZ_CP036532_1_3283730_3282297 or NZ_CP036532_1_577735_579162 or NZ_CP036532_1_674109_675506 or NZ_CP036532_1_830646_829294 or NZ_CP036532_1_900495_899035.

beta-alanine biosynthesis IV
- H2O + Betaine aldehyde + NAD -> 2 H+ + NADH + BET in the cytosol. p-cumic alcohol:NAD+ oxidoreductase (EC 1.2.1.8), encoded by NZ_CP036532_1_1265301_1263973 or NZ_CP036532_1_2038252_2039673 or NZ_CP036532_1_2249264_2247795 or NZ_CP036532_1_2386274_2384817 or NZ_CP036532_1_2904994_2906442 or NZ_CP036532_1_3247791_3246301 or NZ_CP036532_1_3282285_3280639 or NZ_CP036532_1_3283730_3282297 or NZ_CP036532_1_577735_579162 or NZ_CP036532_1_674109_675506 or NZ_CP036532_1_830646_829294 or NZ_CP036532_1_900495_899035.
- H2O + Betaine aldehyde + NADP <-> 2 H+ + NADPH + BET in the cytosol. p-Cumic alcohol:NADP+ oxidoreductase (EC 1.2.1.8), encoded by NZ_CP036532_1_1265301_1263973 or NZ_CP036532_1_2038252_2039673 or NZ_CP036532_1_2249264_2247795 or NZ_CP036532_1_2386274_2384817 or NZ_CP036532_1_2904994_2906442 or NZ_CP036532_1_3247791_3246301 or NZ_CP036532_1_3282285_3280639 or NZ_CP036532_1_3283730_3282297 or NZ_CP036532_1_577735_579162 or NZ_CP036532_1_674109_675506 or NZ_CP036532_1_830646_829294 or NZ_CP036532_1_900495_899035.

dimethylsulfoniopropanoate biosynthesis I (Wollastonia)
- H2O + Betaine aldehyde + NAD -> 2 H+ + NADH + BET in the cytosol. p-cumic alcohol:NAD+ oxidoreductase (EC 1.2.1.8), encoded by NZ_CP036532_1_1265301_1263973 or NZ_CP036532_1_2038252_2039673 or NZ_CP036532_1_2249264_2247795 or NZ_CP036532_1_2386274_2384817 or NZ_CP036532_1_2904994_2906442 or NZ_CP036532_1_3247791_3246301 or NZ_CP036532_1_3282285_3280639 or NZ_CP036532_1_3283730_3282297 or NZ_CP036532_1_577735_579162 or NZ_CP036532_1_674109_675506 or NZ_CP036532_1_830646_829294 or NZ_CP036532_1_900495_899035.
- H2O + Betaine aldehyde + NADP <-> 2 H+ + NADPH + BET in the cytosol. p-Cumic alcohol:NADP+ oxidoreductase (EC 1.2.1.8), encoded by NZ_CP036532_1_1265301_1263973 or NZ_CP036532_1_2038252_2039673 or NZ_CP036532_1_2249264_2247795 or NZ_CP036532_1_2386274_2384817 or NZ_CP036532_1_2904994_2906442 or NZ_CP036532_1_3247791_3246301 or NZ_CP036532_1_3282285_3280639 or NZ_CP036532_1_3283730_3282297 or NZ_CP036532_1_577735_579162 or NZ_CP036532_1_674109_675506 or NZ_CP036532_1_830646_829294 or NZ_CP036532_1_900495_899035.

dimethylsulfoniopropanoate biosynthesis II (Spartina)
- H2O + Betaine aldehyde + NAD -> 2 H+ + NADH + BET in the cytosol. p-cumic alcohol:NAD+ oxidoreductase (EC 1.2.1.8), encoded by NZ_CP036532_1_1265301_1263973 or NZ_CP036532_1_2038252_2039673 or NZ_CP036532_1_2249264_2247795 or NZ_CP036532_1_2386274_2384817 or NZ_CP036532_1_2904994_2906442 or NZ_CP036532_1_3247791_3246301 or NZ_CP036532_1_3282285_3280639 or NZ_CP036532_1_3283730_3282297 or NZ_CP036532_1_577735_579162 or NZ_CP036532_1_674109_675506 or NZ_CP036532_1_830646_829294 or NZ_CP036532_1_900495_899035.
- H2O + Betaine aldehyde + NADP <-> 2 H+ + NADPH + BET in the cytosol. p-Cumic alcohol:NADP+ oxidoreductase (EC 1.2.1.8), encoded by NZ_CP036532_1_1265301_1263973 or NZ_CP036532_1_2038252_2039673 or NZ_CP036532_1_2249264_2247795 or NZ_CP036532_1_2386274_2384817 or NZ_CP036532_1_2904994_2906442 or NZ_CP036532_1_3247791_3246301 or NZ_CP036532_1_3282285_3280639 or NZ_CP036532_1_3283730_3282297 or NZ_CP036532_1_577735_579162 or NZ_CP036532_1_674109_675506 or NZ_CP036532_1_830646_829294 or NZ_CP036532_1_900495_899035.

dimethylsulfoniopropanoate degradation I (cleavage)
- DMSP -> H+ + Acrylate + Methyl sulfide in the cytosol. S,S-Dimethyl-beta-propiothetin dimethyl-sulfide-lyase (EC 4.4.1.3), encoded by NZ_CP036532_1_2739104_2737788.

3-chlorobenzoate degradation III (via gentisate)
- H+ + O2 + NADH + 3-Hydroxybenzoate -> H2O + NAD + Gentisate in the cytosol. 3-hydroxybenzoate,NADH:oxygen oxidoreductase (6-hydroxylating) (EC 1.14.13.24), no gene assigned.

gentisate degradation I
- O2 + Gentisate -> H+ + Maleylpyruvate in the cytosol. Gentisate:oxygen 1,2-oxidoreductase (decyclizing) (EC 1.13.11.4), no gene assigned.
- Maleylpyruvate <-> 3-Fumarylpyruvate in the cytosol. 3-Maleylpyruvate cis-trans-isomerase (EC 5.2.1.2), no gene assigned.

salicylate degradation IV
- O2 + Gentisate -> H+ + Maleylpyruvate in the cytosol. Gentisate:oxygen 1,2-oxidoreductase (decyclizing) (EC 1.13.11.4), no gene assigned.

protocatechuate degradation III (para-cleavage pathway)
- H2O + NAD + 2-Hydroxymuconic semialdehyde <-> 2 H+ + NADH + 2-Hydroxymuconate in the cytosol. 2-Hydroxymuconate semialdehyde:NAD+ 6-oxidoreductase (EC 1.2.1.85), encoded by NZ_CP036532_1_1265319_1264015 or NZ_CP036532_1_2249264_2247795 or NZ_CP036532_1_3247791_3246301 or NZ_CP036532_1_3283739_3282312 or NZ_CP036532_1_577726_579150.

4-amino-3-hydroxybenzoate degradation
- H2O + NAD + 2-Hydroxymuconic semialdehyde <-> 2 H+ + NADH + 2-Hydroxymuconate in the cytosol. 2-Hydroxymuconate semialdehyde:NAD+ 6-oxidoreductase (EC 1.2.1.85), encoded by NZ_CP036532_1_1265319_1264015 or NZ_CP036532_1_2249264_2247795 or NZ_CP036532_1_3247791_3246301 or NZ_CP036532_1_3283739_3282312 or NZ_CP036532_1_577726_579150.

2,3-dihydroxybenzoate degradation
- H2O + NAD + 2-Hydroxymuconic semialdehyde <-> 2 H+ + NADH + 2-Hydroxymuconate in the cytosol. 2-Hydroxymuconate semialdehyde:NAD+ 6-oxidoreductase (EC 1.2.1.85), encoded by NZ_CP036532_1_1265319_1264015 or NZ_CP036532_1_2249264_2247795 or NZ_CP036532_1_3247791_3246301 or NZ_CP036532_1_3283739_3282312 or NZ_CP036532_1_577726_579150.

phenylmercury acetate degradation
- H+ + NADPH + Hg2+ -> NADP + Hg in the cytosol. Hg:NADP+ oxidoreductase (EC 1.16.1.1), encoded by NZ_CP036532_1_1813970_1815400 or NZ_CP036532_1_68342_69742 or NZ_CP036532_1_858850_857570 or NZ_CP036532_1_910325_911689.

L-ascorbate biosynthesis III
- H+ + FAD + Sorbitol -> FADH2 + L-Sorbose in the cytosol. D-Sorbitol:(acceptor) 1-oxidoreductase (EC 1.1.99.21), encoded by NZ_CP036532_1_587018_585438.

2-keto-L-gulonate biosynthesis
- H+ + FAD + Sorbitol -> FADH2 + L-Sorbose in the cytosol. D-Sorbitol:(acceptor) 1-oxidoreductase (EC 1.1.99.21), encoded by NZ_CP036532_1_587018_585438.

D-galactose degradation II
- H2O + L-Gulonolactone <-> H+ + Gulonate in the cytosol. L-Gulono-1,4-lactone lactonohydrolase (EC 3.1.1.17), no gene assigned.

naphthalene degradation (aerobic)
- H2O + NAD + Salicylaldehyde <-> 2 H+ + NADH + SALC in the cytosol. salicylaldehyde:NAD+ oxidoreductase (EC 1.2.1.65), encoded by NZ_CP036532_1_2038252_2039673 or NZ_CP036532_1_2249264_2247795 or NZ_CP036532_1_3247791_3246301 or NZ_CP036532_1_674094_675515.

carbaryl degradation
- H2O + NAD + Salicylaldehyde <-> 2 H+ + NADH + SALC in the cytosol. salicylaldehyde:NAD+ oxidoreductase (EC 1.2.1.65), encoded by NZ_CP036532_1_2038252_2039673 or NZ_CP036532_1_2249264_2247795 or NZ_CP036532_1_3247791_3246301 or NZ_CP036532_1_674094_675515.

(R,R)-butanediol degradation
- NAD + BDOH <-> H+ + NADH + ACTN in the cytosol. (R,R)-Butane-2,3-diol:NAD+ oxidoreductase (EC 1.1.1.4, 1.1.1.74), no gene assigned.

(R,R)-butanediol biosynthesis
- NAD + BDOH <-> H+ + NADH + ACTN in the cytosol. (R,R)-Butane-2,3-diol:NAD+ oxidoreductase (EC 1.1.1.4, 1.1.1.74), no gene assigned.

5-hydroxymethylfurfural degradation
- ATP + CoA + 2-Furoate -> PPi + AMP + 2-Furoyl-CoA in the cytosol. 2-Furoate:CoA ligase (AMP-forming) (EC 6.2.1.31), no gene assigned.

furfural degradation
- ATP + CoA + 2-Furoate -> PPi + AMP + 2-Furoyl-CoA in the cytosol. 2-Furoate:CoA ligase (AMP-forming) (EC 6.2.1.31), no gene assigned.

gallate biosynthesis
- 5-Dehydroquinate -> H2O + 3-Dehydroshikimate in the cytosol. 3-Dehydroquinate hydro-lyase (EC 4.2.1.10), no gene assigned.

quinate degradation I
- 5-Dehydroquinate -> H2O + 3-Dehydroshikimate in the cytosol. 3-Dehydroquinate hydro-lyase (EC 4.2.1.10), no gene assigned.

serotonin and melatonin biosynthesis
- S-Adenosyl-L-methionine + N-Acetylserotonin <-> H+ + S-Adenosyl-homocysteine + Melatonin in the cytosol. S-Adenosyl-L-homocysteine:N-acetylserotonin O-methyltransferase (EC 2.1.1.4), encoded by NZ_CP036532_1_2417928_2418986.
- S-Adenosyl-L-methionine + 5-Hydroxyindoleacetate <-> H+ + S-Adenosyl-homocysteine + 5-Methoxyindoleacetate in the cytosol. S-Adenosyl-L-methionine:N-acetylserotonin O-methyltransferase (EC 2.1.1.4), encoded by NZ_CP036532_1_2417928_2418986.

8-amino-7-oxononanoate biosynthesis III
- H+ + L-Alanine + Pimeloyl-CoA -> CO2 + CoA + 8-Amino-7-oxononanoate in the cytosol. 6-Carboxyhexanoyl-CoA:L-alanine C-carboxyhexanoyltransferase (decarboxylating) (EC 2.3.1.47), encoded by NZ_CP036532_1_1034834_1036048 or NZ_CP036532_1_2429908_2428694 or NZ_CP036532_1_467690_468796.

8-amino-7-oxononanoate biosynthesis II
- H+ + L-Alanine + Pimeloyl-CoA -> CO2 + CoA + 8-Amino-7-oxononanoate in the cytosol. 6-Carboxyhexanoyl-CoA:L-alanine C-carboxyhexanoyltransferase (decarboxylating) (EC 2.3.1.47), encoded by NZ_CP036532_1_1034834_1036048 or NZ_CP036532_1_2429908_2428694 or NZ_CP036532_1_467690_468796.

galactitol degradation
- ATP + D-Tagatose 6-phosphate -> H+ + ADP + D-Tagatose 1,6-biphosphate in the cytosol. ATP:D-tagatose-6-phosphate 1-phosphotransferase (EC 2.7.1.11), no gene assigned.

lactose and galactose degradation I
- ATP + D-Tagatose 6-phosphate -> H+ + ADP + D-Tagatose 1,6-biphosphate in the cytosol. ATP:D-tagatose-6-phosphate 1-phosphotransferase (EC 2.7.1.11), no gene assigned.
- H2O + Lactose-6-phosphate -> beta-D-Glucose + 6-Phospho-D-galactose in the cytosol. Lactose 6-phosphate 6-phosphogalactohydrolase (EC 3.2.1.85), encoded by NZ_CP036532_1_1730746_1729448.

indolmycin biosynthesis
- L-Glutamate5-semialdehyde -> H2O + H+ + 1-Pyrroline-5-carboxylate in the cytosol. L-glutamate 5-semialdehyde dehydratase (spontaneous), no gene assigned.

tetrahydromethanopterin biosynthesis
- Dihydroneopterin -> Glycolaldehyde + 6-hydroxymethyl dihydropterin in the cytosol. 2-amino-4-hydroxy-6-(D-erythro-1,2,3-trihydroxypropyl)-7,8-dihydropteridine glycolaldehyde-lyase (EC 4.1.2.25), no gene assigned.

6-hydroxymethyl-dihydropterin diphosphate biosynthesis II (Methanocaldococcus)
- Dihydroneopterin -> Glycolaldehyde + 6-hydroxymethyl dihydropterin in the cytosol. 2-amino-4-hydroxy-6-(D-erythro-1,2,3-trihydroxypropyl)-7,8-dihydropteridine glycolaldehyde-lyase (EC 4.1.2.25), no gene assigned.

5-nitroanthranilate degradation
- Maleylpyruvate <-> 3-Fumarylpyruvate in the cytosol. 3-Maleylpyruvate cis-trans-isomerase (EC 5.2.1.2), no gene assigned.

4-nitrotoluene degradation II
- H2O + NAD + 2-Aminomuconate semialdehyde <-> 3 H+ + NADH + o-Aminomuconate in the cytosol. 2-Aminomuconate semialdehyde:NAD+ 6-oxidoreductase (EC 1.2.1.32), encoded by NZ_CP036532_1_1265319_1264015 or NZ_CP036532_1_2038252_2039673 or NZ_CP036532_1_2249264_2247795 or NZ_CP036532_1_2904994_2906442 or NZ_CP036532_1_3247791_3246301 or NZ_CP036532_1_3283730_3282300 or NZ_CP036532_1_577669_579135 or NZ_CP036532_1_674097_675524.
- H2O + NAD + 2-Hydroxy-5-methyl-cis,cis-muconic semialdehyde <-> 2 H+ + NADH + 2-Hydroxy-5-methyl-cis,cis-muconate in the cytosol. 2-hydroxy-5-methyl-cis,cis-muconic semialdehyde:NAD+ 6-oxidoreductase (EC 1.2.1.32), encoded by NZ_CP036532_1_1265319_1264015 or NZ_CP036532_1_2038252_2039673 or NZ_CP036532_1_2249264_2247795 or NZ_CP036532_1_2904994_2906442 or NZ_CP036532_1_3247791_3246301 or NZ_CP036532_1_3283730_3282300 or NZ_CP036532_1_577669_579135 or NZ_CP036532_1_674097_675524.

4-chloronitrobenzene degradation
- H2O + NAD + 2-Aminomuconate semialdehyde <-> 3 H+ + NADH + o-Aminomuconate in the cytosol. 2-Aminomuconate semialdehyde:NAD+ 6-oxidoreductase (EC 1.2.1.32), encoded by NZ_CP036532_1_1265319_1264015 or NZ_CP036532_1_2038252_2039673 or NZ_CP036532_1_2249264_2247795 or NZ_CP036532_1_2904994_2906442 or NZ_CP036532_1_3247791_3246301 or NZ_CP036532_1_3283730_3282300 or NZ_CP036532_1_577669_579135 or NZ_CP036532_1_674097_675524.
- H2O + NAD + 2-Hydroxy-5-methyl-cis,cis-muconic semialdehyde <-> 2 H+ + NADH + 2-Hydroxy-5-methyl-cis,cis-muconate in the cytosol. 2-hydroxy-5-methyl-cis,cis-muconic semialdehyde:NAD+ 6-oxidoreductase (EC 1.2.1.32), encoded by NZ_CP036532_1_1265319_1264015 or NZ_CP036532_1_2038252_2039673 or NZ_CP036532_1_2249264_2247795 or NZ_CP036532_1_2904994_2906442 or NZ_CP036532_1_3247791_3246301 or NZ_CP036532_1_3283730_3282300 or NZ_CP036532_1_577669_579135 or NZ_CP036532_1_674097_675524.

2-amino-3-carboxymuconate semialdehyde degradation to glutaryl-CoA
- H2O + NAD + 2-Aminomuconate semialdehyde <-> 3 H+ + NADH + o-Aminomuconate in the cytosol. 2-Aminomuconate semialdehyde:NAD+ 6-oxidoreductase (EC 1.2.1.32), encoded by NZ_CP036532_1_1265319_1264015 or NZ_CP036532_1_2038252_2039673 or NZ_CP036532_1_2249264_2247795 or NZ_CP036532_1_2904994_2906442 or NZ_CP036532_1_3247791_3246301 or NZ_CP036532_1_3283730_3282300 or NZ_CP036532_1_577669_579135 or NZ_CP036532_1_674097_675524.
- H2O + NAD + 2-Hydroxy-5-methyl-cis,cis-muconic semialdehyde <-> 2 H+ + NADH + 2-Hydroxy-5-methyl-cis,cis-muconate in the cytosol. 2-hydroxy-5-methyl-cis,cis-muconic semialdehyde:NAD+ 6-oxidoreductase (EC 1.2.1.32), encoded by NZ_CP036532_1_1265319_1264015 or NZ_CP036532_1_2038252_2039673 or NZ_CP036532_1_2249264_2247795 or NZ_CP036532_1_2904994_2906442 or NZ_CP036532_1_3247791_3246301 or NZ_CP036532_1_3283730_3282300 or NZ_CP036532_1_577669_579135 or NZ_CP036532_1_674097_675524.

2-amino-3-carboxymuconate semialdehyde degradation to 2-hydroxypentadienoate
- H2O + NAD + 2-Aminomuconate semialdehyde <-> 3 H+ + NADH + o-Aminomuconate in the cytosol. 2-Aminomuconate semialdehyde:NAD+ 6-oxidoreductase (EC 1.2.1.32), encoded by NZ_CP036532_1_1265319_1264015 or NZ_CP036532_1_2038252_2039673 or NZ_CP036532_1_2249264_2247795 or NZ_CP036532_1_2904994_2906442 or NZ_CP036532_1_3247791_3246301 or NZ_CP036532_1_3283730_3282300 or NZ_CP036532_1_577669_579135 or NZ_CP036532_1_674097_675524.
- H2O + NAD + 2-Hydroxy-5-methyl-cis,cis-muconic semialdehyde <-> 2 H+ + NADH + 2-Hydroxy-5-methyl-cis,cis-muconate in the cytosol. 2-hydroxy-5-methyl-cis,cis-muconic semialdehyde:NAD+ 6-oxidoreductase (EC 1.2.1.32), encoded by NZ_CP036532_1_1265319_1264015 or NZ_CP036532_1_2038252_2039673 or NZ_CP036532_1_2249264_2247795 or NZ_CP036532_1_2904994_2906442 or NZ_CP036532_1_3247791_3246301 or NZ_CP036532_1_3283730_3282300 or NZ_CP036532_1_577669_579135 or NZ_CP036532_1_674097_675524.

2-aminophenol degradation
- H2O + NAD + 2-Aminomuconate semialdehyde <-> 3 H+ + NADH + o-Aminomuconate in the cytosol. 2-Aminomuconate semialdehyde:NAD+ 6-oxidoreductase (EC 1.2.1.32), encoded by NZ_CP036532_1_1265319_1264015 or NZ_CP036532_1_2038252_2039673 or NZ_CP036532_1_2249264_2247795 or NZ_CP036532_1_2904994_2906442 or NZ_CP036532_1_3247791_3246301 or NZ_CP036532_1_3283730_3282300 or NZ_CP036532_1_577669_579135 or NZ_CP036532_1_674097_675524.
- H2O + NAD + 2-Hydroxy-5-methyl-cis,cis-muconic semialdehyde <-> 2 H+ + NADH + 2-Hydroxy-5-methyl-cis,cis-muconate in the cytosol. 2-hydroxy-5-methyl-cis,cis-muconic semialdehyde:NAD+ 6-oxidoreductase (EC 1.2.1.32), encoded by NZ_CP036532_1_1265319_1264015 or NZ_CP036532_1_2038252_2039673 or NZ_CP036532_1_2249264_2247795 or NZ_CP036532_1_2904994_2906442 or NZ_CP036532_1_3247791_3246301 or NZ_CP036532_1_3283730_3282300 or NZ_CP036532_1_577669_579135 or NZ_CP036532_1_674097_675524.

limonene degradation III (to perillate)
- NAD + Perillyl alcohol <-> H+ + NADH + Perillaldehyde in the cytosol. Perillyl-alcohol:NAD+ oxidoreductase (EC 1.1.1.144), no gene assigned.

2-hydroxybiphenyl degradation
- H+ + O2 + NADH + 2-Biphenylol -> H2O + NAD + 3-Phenylcatechol in the cytosol. 2-hydroxybiphenyl,NADH:oxygen oxidoreductase (3-hydroxylating) (EC 1.14.13.44), encoded by NZ_CP036532_1_1236841_1235105.

2,2'-dihydroxybiphenyl degradation
- H+ + O2 + NADH + 2-Biphenylol -> H2O + NAD + 3-Phenylcatechol in the cytosol. 2-hydroxybiphenyl,NADH:oxygen oxidoreductase (3-hydroxylating) (EC 1.14.13.44), encoded by NZ_CP036532_1_1236841_1235105.

2,4-dichlorophenoxyacetate degradation
- H+ + O2 + NADPH + 2,4-Dichlorophenol -> H2O + NADP + 3,5-Dichlorocatechol in the cytosol. 2,4-dichlorophenol,NADPH:oxygen oxidoreductase(6-hydroxylating) (EC 1.14.13.20), encoded by NZ_CP036532_1_1236841_1235105.
- H+ + O2 + NADPH + p-Chlorophenol -> H2O + NADP + 4-Chlorocatechol in the cytosol. 4-chlorophenol,NADPH:oxygen oxidoreductase (6-hydroxylating) (EC 1.14.13.20), encoded by NZ_CP036532_1_1236841_1235105.

4-chloro-2-methylphenoxyacetate degradation
- H+ + O2 + NADPH + 2,4-Dichlorophenol -> H2O + NADP + 3,5-Dichlorocatechol in the cytosol. 2,4-dichlorophenol,NADPH:oxygen oxidoreductase(6-hydroxylating) (EC 1.14.13.20), encoded by NZ_CP036532_1_1236841_1235105.
- H+ + O2 + NADPH + p-Chlorophenol -> H2O + NADP + 4-Chlorocatechol in the cytosol. 4-chlorophenol,NADPH:oxygen oxidoreductase (6-hydroxylating) (EC 1.14.13.20), encoded by NZ_CP036532_1_1236841_1235105.

2-carboxy-1,4-naphthoquinol biosynthesis
- ATP + CoA + Succinylbenzoate -> PPi + H+ + AMP + Succinylbenzoyl-CoA in the cytosol. O-Succinylbenzoate:CoA ligase (AMP-forming) (EC 6.2.1.26), encoded by NZ_CP036532_1_441983_443503.

mimosine biosynthesis
- O-Acetyl-L-serine + 3,4-Dihydroxypyridine <-> 2 H+ + Acetate + 3-(3,4-Dihydroxypyridin-1-yl)-L-alanine in the cytosol. O3-Acetyl-L-serine acetate-lyase (adding 3,4-dihydroxypyridin-1-yl) (EC 2.5.1.52), no gene assigned.

S-methyl-5'-thioadenosine degradation I
- ATP + 5-Methylthio-D-ribose -> H+ + ADP + methylthioribose-1-phosphate in the cytosol. ATP:S5-methyl-5-thio-D-ribose 1-phosphotransferase (EC 2.7.1.100), encoded by NZ_CP036532_1_2328494_2327259.
- ATP + 5'-deoxyribose -> H+ + ADP + 5-Deoxyribose-1-phosphate in the cytosol. S-methyl-5-thioribose kinase (EC 2.7.1.100), encoded by NZ_CP036532_1_2328494_2327259.

L-arginine degradation II (AST pathway)
- 2-Oxoglutarate + N2-Succinyl-L-ornithine <-> L-Glutamate + N-Succinyl-L-glutamate 5-semialdehyde in the cytosol. N2-succinyl-L-ornithine:2-oxoglutarate 5-aminotransferase (EC 2.6.1.81), encoded by NZ_CP036532_1_404604_403465.

S-methyl-5-thio-alpha-D-ribose 1-phosphate degradation I
- methylthioribose-1-phosphate <-> methylthioribulose-1-phosphate in the cytosol. 5-Methylthio-5-deoxy-D-ribose-1-phosphate ketol-isomerase (EC 5.3.1.23), encoded by NZ_CP036532_1_2327238_2326150.
- 5-Deoxyribose-1-phosphate <-> 5-deoxy-D-ribulose-1-phosphate-c0 in the cytosol. S-methyl-5-thioribose-1-phosphate isomerase (EC 5.3.1.23), encoded by NZ_CP036532_1_2327238_2326150.

CMP-N-acetylneuraminate biosynthesis I (eukaryotes)
- H2O + H+ + Phosphoenolpyruvate + N-Acetylmannosamine 6-phosphate -> Phosphate + N-Acetylneuraminate 9-phosphate in the cytosol. phosphoenolpyruvate:N-acetyl-D-mannosamine-6-phosphate C-(1-carboxyvinyl)transferase (phosphate-hydrolysing, 2-carboxy-2-oxoethyl-forming) (EC 2.5.1.56, 4.1.3.19), encoded by NZ_CP036532_1_1032818_1031178.
- H2O + Phosphoenolpyruvate + N-Acyl-D-mannosamine 6-phosphate -> Phosphate + N-Acylneuraminate 9-phosphate in the cytosol. phosphoenolpyruvate:N-acyl-D-mannosamine-6-phosphate C-(1-carboxyvinyl)transferase (phosphate-hydrolysing, 2-carboxy-2-oxoethyl-forming) (EC 2.5.1.57, 4.1.3.20), encoded by NZ_CP036532_1_1921487_1922518.

PWY-8410
- NAD + 15(S)-HETE <-> H+ + NADH + 15-OxoETE in the cytosol. (15S)-15-Hydroxy-5,8,11-cis-13-trans-icosatetraenoate:NAD+ 15-oxidoreductase (EC 1.1.1.232), encoded by NZ_CP036532_1_2554523_2553309.
- NADP + 15(S)-HETE <-> H+ + NADPH + 15-OxoETE in the cytosol. (15S)-15-Hydroxy-5,8,11-cis-13-trans-icosatetraenoate:NADP+ 15-oxidoreductase (EC 1.1.1.232), encoded by NZ_CP036532_1_2554523_2553309.

PWY-8411
- NAD + 15(S)-HETE <-> H+ + NADH + 15-OxoETE in the cytosol. (15S)-15-Hydroxy-5,8,11-cis-13-trans-icosatetraenoate:NAD+ 15-oxidoreductase (EC 1.1.1.232), encoded by NZ_CP036532_1_2554523_2553309.
- NADP + 15(S)-HETE <-> H+ + NADPH + 15-OxoETE in the cytosol. (15S)-15-Hydroxy-5,8,11-cis-13-trans-icosatetraenoate:NADP+ 15-oxidoreductase (EC 1.1.1.232), encoded by NZ_CP036532_1_2554523_2553309.

UDP-N,N'-diacetylbacillosamine biosynthesis
- 2-Oxoglutarate + UDP-2-acetamido-4-amino-2,4,6-trideoxyglucose <-> L-Glutamate + UDP-2-acetamido-4-dehydro-2,6-dideoxyglucose in the cytosol. UDP-2-acetamido-4-amino-2,4,6-trideoxyglucose:2-oxoglutarate aminotransferase (EC 2.6.1.34, 2.6.1.91), encoded by NZ_CP036532_1_1937251_1938360.

CMP-diacetamido-8-epilegionaminic acid biosynthesis
- 2-Oxoglutarate + UDP-2-acetamido-4-amino-2,4,6-trideoxyglucose <-> L-Glutamate + UDP-2-acetamido-4-dehydro-2,6-dideoxyglucose in the cytosol. UDP-2-acetamido-4-amino-2,4,6-trideoxyglucose:2-oxoglutarate aminotransferase (EC 2.6.1.34, 2.6.1.91), encoded by NZ_CP036532_1_1937251_1938360.

Kdo transfer to lipid IVA I
- CMP-KDO + Lipid IV(A) -> H+ + CMP + KDO-lipid IV(A) in the cytosol. CMP-3-deoxy-D-manno-oct-2-ulosonate:lipid IVA 3-deoxy-D-manno-oct-2-ulosonate transferase (EC 2.4.99.12), no gene assigned.
- CMP-KDO + KDO-lipid IV(A) -> H+ + CMP + kdo2-lipid iva in the cytosol. CMP-3-deoxy-D-manno-oct-2-ulosonate:(KDO)-lipid IVA 3-deoxy-D-manno-oct-2-ulosonate transferase (EC 2.4.99.13), no gene assigned.

Kdo transfer to lipid IVA (Brucella)
- CMP-KDO + Lipid IV(A) -> H+ + CMP + KDO-lipid IV(A) in the cytosol. CMP-3-deoxy-D-manno-oct-2-ulosonate:lipid IVA 3-deoxy-D-manno-oct-2-ulosonate transferase (EC 2.4.99.12), no gene assigned.
- CMP-KDO + KDO-lipid IV(A) -> H+ + CMP + kdo2-lipid iva in the cytosol. CMP-3-deoxy-D-manno-oct-2-ulosonate:(KDO)-lipid IVA 3-deoxy-D-manno-oct-2-ulosonate transferase (EC 2.4.99.13), no gene assigned.

Kdo transfer to lipid IVA (H. pylori)
- CMP-KDO + Lipid IV(A) -> H+ + CMP + KDO-lipid IV(A) in the cytosol. CMP-3-deoxy-D-manno-oct-2-ulosonate:lipid IVA 3-deoxy-D-manno-oct-2-ulosonate transferase (EC 2.4.99.12), no gene assigned.
- CMP-KDO + KDO-lipid IV(A) -> H+ + CMP + kdo2-lipid iva in the cytosol. CMP-3-deoxy-D-manno-oct-2-ulosonate:(KDO)-lipid IVA 3-deoxy-D-manno-oct-2-ulosonate transferase (EC 2.4.99.13), no gene assigned.

Kdo transfer to lipid IVA II
- CMP-KDO + Lipid IV(A) -> H+ + CMP + KDO-lipid IV(A) in the cytosol. CMP-3-deoxy-D-manno-oct-2-ulosonate:lipid IVA 3-deoxy-D-manno-oct-2-ulosonate transferase (EC 2.4.99.12), no gene assigned.

Kdo transfer to lipid IVA (P. putida)
- CMP-KDO + Lipid IV(A) -> H+ + CMP + KDO-lipid IV(A) in the cytosol. CMP-3-deoxy-D-manno-oct-2-ulosonate:lipid IVA 3-deoxy-D-manno-oct-2-ulosonate transferase (EC 2.4.99.12), no gene assigned.
- CMP-KDO + KDO-lipid IV(A) -> H+ + CMP + kdo2-lipid iva in the cytosol. CMP-3-deoxy-D-manno-oct-2-ulosonate:(KDO)-lipid IVA 3-deoxy-D-manno-oct-2-ulosonate transferase (EC 2.4.99.13), no gene assigned.

Kdo transfer to lipid IVA (P. gingivalis)
- CMP-KDO + Lipid IV(A) -> H+ + CMP + KDO-lipid IV(A) in the cytosol. CMP-3-deoxy-D-manno-oct-2-ulosonate:lipid IVA 3-deoxy-D-manno-oct-2-ulosonate transferase (EC 2.4.99.12), no gene assigned.
- CMP-KDO + KDO-lipid IV(A) -> H+ + CMP + kdo2-lipid iva in the cytosol. CMP-3-deoxy-D-manno-oct-2-ulosonate:(KDO)-lipid IVA 3-deoxy-D-manno-oct-2-ulosonate transferase (EC 2.4.99.13), no gene assigned.

Kdo transfer to lipid IVA (Vibrio cholerae serogroup O1 El Tor)
- CMP-KDO + Lipid IV(A) -> H+ + CMP + KDO-lipid IV(A) in the cytosol. CMP-3-deoxy-D-manno-oct-2-ulosonate:lipid IVA 3-deoxy-D-manno-oct-2-ulosonate transferase (EC 2.4.99.12), no gene assigned.

Kdo transfer to lipid IVA (generic)
- CMP-KDO + Lipid IV(A) -> H+ + CMP + KDO-lipid IV(A) in the cytosol. CMP-3-deoxy-D-manno-oct-2-ulosonate:lipid IVA 3-deoxy-D-manno-oct-2-ulosonate transferase (EC 2.4.99.12), no gene assigned.
- CMP-KDO + KDO-lipid IV(A) -> H+ + CMP + kdo2-lipid iva in the cytosol. CMP-3-deoxy-D-manno-oct-2-ulosonate:(KDO)-lipid IVA 3-deoxy-D-manno-oct-2-ulosonate transferase (EC 2.4.99.13), no gene assigned.

proline to cytochrome bo oxidase electron transfer
- 2 H+ + NADH + 4-Hydroxy-L-glutamate <-> H2O + NAD + L-4-Hydroxyglutamatesemialdehyde in the cytosol. L-erythro-4-Hydroxyglutamate:NAD+ oxidoreductase (EC 1.2.1.88, 1.5.1.12), encoded by NZ_CP036532_1_2038273_2039709 or NZ_CP036532_1_2453856_2455208 or NZ_CP036532_1_3283718_3282306 or NZ_CP036532_1_674088_675506.
- L-Proline + Ubiquinone-8 -> H+ + 1-Pyrroline-5-carboxylate + Ubiquinol-8 in the cytosol. proline oxidase (EC 1.5.1.2), no gene assigned.

(5R)-carbapenem carboxylate biosynthesis
- 2 H+ + NADH + 4-Hydroxy-L-glutamate <-> H2O + NAD + L-4-Hydroxyglutamatesemialdehyde in the cytosol. L-erythro-4-Hydroxyglutamate:NAD+ oxidoreductase (EC 1.2.1.88, 1.5.1.12), encoded by NZ_CP036532_1_2038273_2039709 or NZ_CP036532_1_2453856_2455208 or NZ_CP036532_1_3283718_3282306 or NZ_CP036532_1_674088_675506.
- L-Proline + Ubiquinone-8 -> H+ + 1-Pyrroline-5-carboxylate + Ubiquinol-8 in the cytosol. proline oxidase (EC 1.5.1.2), no gene assigned.

nylon-6 oligomer degradation
- H2O + NADP + 6-Oxohexanoate <-> 2 H+ + NADPH + Adipate in the cytosol. 6-Oxohexanoate:NADP oxidoreductase (EC 1.2.1.4), encoded by NZ_CP036532_1_1265319_1264015 or NZ_CP036532_1_2038252_2039673 or NZ_CP036532_1_2249264_2247795 or NZ_CP036532_1_2904994_2906442 or NZ_CP036532_1_3247791_3246301 or NZ_CP036532_1_3283751_3282312 or NZ_CP036532_1_577735_579153 or NZ_CP036532_1_674088_675524.

adenosylcobinamide-GDP salvage from assorted adenosylcobamides
- GTP + Adenosyl cobinamide phosphate <-> PPi + Adenosylcobinamide-GDP in the cytosol. Adenosyl cobinamide phosphate guanyltransferase (EC 2.7.7.62), no gene assigned.

cephamycin C biosynthesis
- Carbamoylphosphate + Deacetylcephalosporin C <-> Phosphate + O-Carbamoyl-deacetylcephalosporin C in the cytosol. rxn03545 (EC 2.1.3.7), encoded by NZ_CP036532_1_2795876_2794146.
- Carbamoylphosphate + 3-Hydroxymethyl ceph-3-em-4-carboxylate <-> Phosphate + 3-Carbamoyloxymethylcephem in the cytosol. Carbamoyl-phosphate:3-hydroxymethylceph-3-em-4-carboxylate carbamoyltransferase (EC 2.1.3.7), encoded by NZ_CP036532_1_2795876_2794146.

4-toluenesulfonate degradation I
- NAD + 4-Sulfobenzyl alcohol <-> H+ + NADH + 4-Sulfobenzaldehyde in the cytosol. 4-(hydroxymethyl)benzenesulfonate:NAD+ oxidoreductase (EC 1.1.1.257), encoded by NZ_CP036532_1_2038252_2039673 or NZ_CP036532_1_2249264_2247795 or NZ_CP036532_1_2904994_2906442 or NZ_CP036532_1_674106_675512 or NZ_CP036532_1_830652_829303.
- H2O + NAD + 4-Sulfobenzaldehyde <-> 2 H+ + NADH + 4-Sulfobenzoate in the cytosol. 4-formylbenzenesulfonate:NAD+ oxidoreductase (EC 1.2.1.62), encoded by NZ_CP036532_1_579162_579908.

2-chloroacrylate degradation I
- H2O + Chloroacetic acid <-> H+ + Glycolate + Cl- in the cytosol. Chloroacetic acid halidohydrolase (EC 3.8.1.3), no gene assigned.

benzoyl-CoA degradation II (anaerobic)
- NAD + 3-Hydroxypimelyl-CoA <-> H+ + NADH + 3-Ketopimelyl-CoA in the cytosol. 3-hydroxypimeloyl-CoA:NAD+ oxidoreductase (EC 1.1.1.259), no gene assigned.

benzoyl-CoA degradation III (anaerobic)
- NAD + 3-Hydroxypimelyl-CoA <-> H+ + NADH + 3-Ketopimelyl-CoA in the cytosol. 3-hydroxypimeloyl-CoA:NAD+ oxidoreductase (EC 1.1.1.259), no gene assigned.
- NADH + 6-Carboxyhex-2-enoyl-CoA -> NAD + Pimeloyl-CoA in the cytosol. pimeloyl-CoA:NAD+ oxidoreductase (EC 1.3.1.62), no gene assigned.